CCNL1: predicted functional interactions
Reactome functional interaction network. Organism: Homo sapiens.

- CCNL1 has a predicted functional interaction (classifier score) with CCNL2 (0.98), CCNT2 (0.93), CDK11A (0.93), CDK11B (0.93), CLK1 (0.89), DMTF1 (0.88), MED7 (0.88), ZBTB8A (0.88).